Rsa1.0_03884.1_g00004.1 targets (part 1 of 2)
Raphanus sativus, PlantRegMap

Method: promoter motif matches that lie in conserved elements or pass the FunTFBS conservation filter

Targets with a functional binding site (FunTFBS) (855):
Rsa1.0_00001.1_g00041.1 Rsa1.0_00001.1_g00047.1 Rsa1.0_00001.1_g00062.1 Rsa1.0_00002.1_g00005.1 Rsa1.0_00002.1_g00042.1 Rsa1.0_00002.1_g00051.1 Rsa1.0_00002.1_g00052.1 Rsa1.0_00002.1_g00101.1 Rsa1.0_00003.1_g00048.1 Rsa1.0_00004.1_g00012.1 Rsa1.0_00004.1_g00016.1 Rsa1.0_00004.1_g00023.1 Rsa1.0_00005.1_g00032.1 Rsa1.0_00009.1_g00003.1 Rsa1.0_00009.1_g00004.1 Rsa1.0_00010.1_g00046.1 Rsa1.0_00013.1_g00001.1 Rsa1.0_00015.1_g00032.1 Rsa1.0_00015.1_g00043.1 Rsa1.0_00015.1_g00058.1 Rsa1.0_00016.1_g00004.1 Rsa1.0_00016.1_g00010.1 Rsa1.0_00016.1_g00128.1 Rsa1.0_00016.1_g00132.1 Rsa1.0_00017.1_g00052.1
Rsa1.0_00017.1_g00096.1 Rsa1.0_00017.1_g00109.1 Rsa1.0_00017.1_g00120.1 Rsa1.0_00017.1_g00153.1 Rsa1.0_00018.1_g00003.1 Rsa1.0_00018.1_g00042.1 Rsa1.0_00018.1_g00051.1 Rsa1.0_00019.1_g00025.1 Rsa1.0_00022.1_g00023.1 Rsa1.0_00022.1_g00039.1 Rsa1.0_00025.1_g00054.1 Rsa1.0_00027.1_g00017.1 Rsa1.0_00027.1_g00038.1 Rsa1.0_00029.1_g00007.1 Rsa1.0_00029.1_g00028.1 Rsa1.0_00030.1_g00003.1 Rsa1.0_00030.1_g00009.1 Rsa1.0_00030.1_g00032.1 Rsa1.0_00031.1_g00024.1 Rsa1.0_00031.1_g00029.1 Rsa1.0_00032.1_g00034.1 Rsa1.0_00034.1_g00015.1 Rsa1.0_00034.1_g00029.1 Rsa1.0_00037.1_g00013.1 Rsa1.0_00038.1_g00006.1
Rsa1.0_00043.1_g00006.1 Rsa1.0_00043.1_g00014.1 Rsa1.0_00044.1_g00024.1 Rsa1.0_00044.1_g00032.1 Rsa1.0_00048.1_g00016.1 Rsa1.0_00048.1_g00028.1 Rsa1.0_00048.1_g00041.1 Rsa1.0_00053.1_g00030.1 Rsa1.0_00053.1_g00031.1 Rsa1.0_00054.1_g00034.1 Rsa1.0_00055.1_g00035.1 Rsa1.0_00055.1_g00045.1 Rsa1.0_00056.1_g00066.1 Rsa1.0_00058.1_g00003.1 Rsa1.0_00059.1_g00032.1 Rsa1.0_00062.1_g00029.1 Rsa1.0_00063.1_g00003.1 Rsa1.0_00063.1_g00005.1 Rsa1.0_00064.1_g00029.1 Rsa1.0_00065.1_g00039.1 Rsa1.0_00070.1_g00024.1 Rsa1.0_00071.1_g00019.1 Rsa1.0_00071.1_g00043.1 Rsa1.0_00071.1_g00055.1 Rsa1.0_00072.1_g00016.1
Rsa1.0_00076.1_g00011.1 Rsa1.0_00076.1_g00012.1 Rsa1.0_00078.1_g00034.1 Rsa1.0_00078.1_g00035.1 Rsa1.0_00079.1_g00023.1 Rsa1.0_00079.1_g00024.1 Rsa1.0_00080.1_g00011.1 Rsa1.0_00082.1_g00002.1 Rsa1.0_00082.1_g00008.1 Rsa1.0_00083.1_g00005.1 Rsa1.0_00085.1_g00023.1 Rsa1.0_00087.1_g00004.1 Rsa1.0_00087.1_g00052.1 Rsa1.0_00087.1_g00076.1 Rsa1.0_00088.1_g00031.1 Rsa1.0_00088.1_g00032.1 Rsa1.0_00088.1_g00035.1 Rsa1.0_00089.1_g00004.1 Rsa1.0_00090.1_g00031.1 Rsa1.0_00092.1_g00005.1 Rsa1.0_00092.1_g00040.1 Rsa1.0_00092.1_g00044.1 Rsa1.0_00092.1_g00071.1 Rsa1.0_00093.1_g00049.1 Rsa1.0_00097.1_g00038.1
Rsa1.0_00099.1_g00025.1 Rsa1.0_00101.1_g00028.1 Rsa1.0_00101.1_g00031.1 Rsa1.0_00101.1_g00032.1 Rsa1.0_00104.1_g00033.1 Rsa1.0_00104.1_g00034.1 Rsa1.0_00108.1_g00005.1 Rsa1.0_00108.1_g00013.1 Rsa1.0_00108.1_g00049.1 Rsa1.0_00110.1_g00013.1 Rsa1.0_00111.1_g00058.1 Rsa1.0_00111.1_g00059.1 Rsa1.0_00111.1_g00063.1 Rsa1.0_00112.1_g00019.1 Rsa1.0_00116.1_g00006.1 Rsa1.0_00116.1_g00026.1 Rsa1.0_00119.1_g00025.1 Rsa1.0_00119.1_g00030.1 Rsa1.0_00120.1_g00011.1 Rsa1.0_00120.1_g00017.1 Rsa1.0_00120.1_g00018.1 Rsa1.0_00122.1_g00025.1 Rsa1.0_00123.1_g00060.1 Rsa1.0_00123.1_g00063.1 Rsa1.0_00123.1_g00076.1
Rsa1.0_00123.1_g00078.1 Rsa1.0_00124.1_g00041.1 Rsa1.0_00128.1_g00001.1 Rsa1.0_00130.1_g00022.1 Rsa1.0_00131.1_g00016.1 Rsa1.0_00131.1_g00017.1 Rsa1.0_00132.1_g00012.1 Rsa1.0_00134.1_g00015.1 Rsa1.0_00135.1_g00026.1 Rsa1.0_00138.1_g00002.1 Rsa1.0_00139.1_g00040.1 Rsa1.0_00140.1_g00007.1 Rsa1.0_00143.1_g00016.1 Rsa1.0_00152.1_g00011.1 Rsa1.0_00155.1_g00010.1 Rsa1.0_00156.1_g00019.1 Rsa1.0_00157.1_g00045.1 Rsa1.0_00159.1_g00014.1 Rsa1.0_00159.1_g00046.1 Rsa1.0_00159.1_g00047.1 Rsa1.0_00161.1_g00013.1 Rsa1.0_00161.1_g00014.1 Rsa1.0_00161.1_g00015.1 Rsa1.0_00163.1_g00002.1 Rsa1.0_00166.1_g00012.1
Rsa1.0_00168.1_g00002.1 Rsa1.0_00168.1_g00009.1 Rsa1.0_00170.1_g00027.1 Rsa1.0_00173.1_g00012.1 Rsa1.0_00179.1_g00046.1 Rsa1.0_00180.1_g00005.1 Rsa1.0_00180.1_g00013.1 Rsa1.0_00181.1_g00020.1 Rsa1.0_00183.1_g00003.1 Rsa1.0_00188.1_g00004.1 Rsa1.0_00189.1_g00003.1 Rsa1.0_00191.1_g00017.1 Rsa1.0_00191.1_g00036.1 Rsa1.0_00193.1_g00010.1 Rsa1.0_00194.1_g00006.1 Rsa1.0_00195.1_g00028.1 Rsa1.0_00195.1_g00035.1 Rsa1.0_00197.1_g00009.1 Rsa1.0_00198.1_g00007.1 Rsa1.0_00199.1_g00015.1 Rsa1.0_00200.1_g00020.1 Rsa1.0_00204.1_g00023.1 Rsa1.0_00204.1_g00024.1 Rsa1.0_00205.1_g00017.1 Rsa1.0_00205.1_g00020.1
Rsa1.0_00205.1_g00039.1 Rsa1.0_00205.1_g00040.1 Rsa1.0_00208.1_g00012.1 Rsa1.0_00209.1_g00006.1 Rsa1.0_00211.1_g00023.1 Rsa1.0_00212.1_g00005.1 Rsa1.0_00218.1_g00005.1 Rsa1.0_00220.1_g00012.1 Rsa1.0_00221.1_g00008.1 Rsa1.0_00222.1_g00005.1 Rsa1.0_00222.1_g00010.1 Rsa1.0_00234.1_g00008.1 Rsa1.0_00234.1_g00009.1 Rsa1.0_00234.1_g00024.1 Rsa1.0_00235.1_g00002.1 Rsa1.0_00235.1_g00003.1 Rsa1.0_00236.1_g00013.1 Rsa1.0_00238.1_g00016.1 Rsa1.0_00239.1_g00013.1 Rsa1.0_00247.1_g00013.1 Rsa1.0_00254.1_g00018.1 Rsa1.0_00261.1_g00013.1 Rsa1.0_00262.1_g00003.1 Rsa1.0_00263.1_g00004.1 Rsa1.0_00264.1_g00007.1
Rsa1.0_00266.1_g00009.1 Rsa1.0_00267.1_g00021.1 Rsa1.0_00270.1_g00002.1 Rsa1.0_00272.1_g00011.1 Rsa1.0_00275.1_g00007.1 Rsa1.0_00277.1_g00004.1 Rsa1.0_00279.1_g00001.1 Rsa1.0_00280.1_g00019.1 Rsa1.0_00280.1_g00020.1 Rsa1.0_00280.1_g00023.1 Rsa1.0_00283.1_g00001.1 Rsa1.0_00288.1_g00009.1 Rsa1.0_00290.1_g00010.1 Rsa1.0_00291.1_g00022.1 Rsa1.0_00293.1_g00018.1 Rsa1.0_00294.1_g00008.1 Rsa1.0_00301.1_g00014.1 Rsa1.0_00301.1_g00017.1 Rsa1.0_00301.1_g00020.1 Rsa1.0_00301.1_g00021.1 Rsa1.0_00301.1_g00034.1 Rsa1.0_00302.1_g00018.1 Rsa1.0_00304.1_g00009.1 Rsa1.0_00308.1_g00019.1 Rsa1.0_00310.1_g00008.1
Rsa1.0_00318.1_g00001.1 Rsa1.0_00318.1_g00018.1 Rsa1.0_00320.1_g00006.1 Rsa1.0_00322.1_g00021.1 Rsa1.0_00323.1_g00019.1 Rsa1.0_00324.1_g00006.1 Rsa1.0_00324.1_g00015.1 Rsa1.0_00324.1_g00018.1 Rsa1.0_00326.1_g00013.1 Rsa1.0_00328.1_g00012.1 Rsa1.0_00336.1_g00003.1 Rsa1.0_00336.1_g00039.1 Rsa1.0_00340.1_g00003.1 Rsa1.0_00340.1_g00020.1 Rsa1.0_00342.1_g00016.1 Rsa1.0_00343.1_g00012.1 Rsa1.0_00347.1_g00007.1 Rsa1.0_00350.1_g00006.1 Rsa1.0_00350.1_g00016.1 Rsa1.0_00351.1_g00014.1 Rsa1.0_00354.1_g00013.1 Rsa1.0_00355.1_g00010.1 Rsa1.0_00358.1_g00016.1 Rsa1.0_00363.1_g00020.1 Rsa1.0_00363.1_g00021.1
Rsa1.0_00370.1_g00004.1 Rsa1.0_00371.1_g00015.1 Rsa1.0_00371.1_g00016.1 Rsa1.0_00376.1_g00008.1 Rsa1.0_00377.1_g00006.1 Rsa1.0_00380.1_g00017.1 Rsa1.0_00387.1_g00045.1 Rsa1.0_00387.1_g00046.1 Rsa1.0_00387.1_g00047.1 Rsa1.0_00389.1_g00009.1 Rsa1.0_00389.1_g00010.1 Rsa1.0_00390.1_g00011.1 Rsa1.0_00391.1_g00011.1 Rsa1.0_00392.1_g00009.1 Rsa1.0_00395.1_g00013.1 Rsa1.0_00396.1_g00002.1 Rsa1.0_00398.1_g00017.1 Rsa1.0_00408.1_g00018.1 Rsa1.0_00409.1_g00028.1 Rsa1.0_00410.1_g00016.1 Rsa1.0_00414.1_g00023.1 Rsa1.0_00415.1_g00009.1 Rsa1.0_00416.1_g00006.1 Rsa1.0_00416.1_g00013.1 Rsa1.0_00417.1_g00035.1
Rsa1.0_00417.1_g00041.1 Rsa1.0_00418.1_g00019.1 Rsa1.0_00419.1_g00019.1 Rsa1.0_00420.1_g00001.1 Rsa1.0_00420.1_g00006.1 Rsa1.0_00420.1_g00014.1 Rsa1.0_00423.1_g00004.1 Rsa1.0_00430.1_g00014.1 Rsa1.0_00431.1_g00017.1 Rsa1.0_00434.1_g00012.1 Rsa1.0_00437.1_g00010.1 Rsa1.0_00439.1_g00015.1 Rsa1.0_00440.1_g00002.1 Rsa1.0_00440.1_g00013.1 Rsa1.0_00445.1_g00005.1 Rsa1.0_00446.1_g00016.1 Rsa1.0_00451.1_g00028.1 Rsa1.0_00454.1_g00002.1 Rsa1.0_00456.1_g00005.1 Rsa1.0_00457.1_g00006.1 Rsa1.0_00461.1_g00012.1 Rsa1.0_00463.1_g00006.1 Rsa1.0_00464.1_g00010.1 Rsa1.0_00466.1_g00015.1 Rsa1.0_00466.1_g00016.1
Rsa1.0_00472.1_g00013.1 Rsa1.0_00476.1_g00015.1 Rsa1.0_00476.1_g00016.1 Rsa1.0_00481.1_g00002.1 Rsa1.0_00483.1_g00010.1 Rsa1.0_00483.1_g00013.1 Rsa1.0_00483.1_g00014.1 Rsa1.0_00486.1_g00012.1 Rsa1.0_00493.1_g00014.1 Rsa1.0_00496.1_g00003.1 Rsa1.0_00502.1_g00008.1 Rsa1.0_00506.1_g00011.1 Rsa1.0_00509.1_g00005.1 Rsa1.0_00509.1_g00013.1 Rsa1.0_00510.1_g00004.1 Rsa1.0_00512.1_g00001.1 Rsa1.0_00512.1_g00002.1 Rsa1.0_00512.1_g00022.1 Rsa1.0_00517.1_g00010.1 Rsa1.0_00517.1_g00015.1 Rsa1.0_00524.1_g00003.1 Rsa1.0_00528.1_g00012.1 Rsa1.0_00534.1_g00007.1 Rsa1.0_00537.1_g00010.1 Rsa1.0_00538.1_g00016.1
Rsa1.0_00542.1_g00008.1 Rsa1.0_00546.1_g00012.1 Rsa1.0_00546.1_g00013.1 Rsa1.0_00547.1_g00003.1 Rsa1.0_00555.1_g00011.1 Rsa1.0_00556.1_g00003.1 Rsa1.0_00556.1_g00035.1 Rsa1.0_00560.1_g00006.1 Rsa1.0_00564.1_g00014.1 Rsa1.0_00566.1_g00008.1 Rsa1.0_00566.1_g00012.1 Rsa1.0_00567.1_g00005.1 Rsa1.0_00567.1_g00006.1 Rsa1.0_00571.1_g00028.1 Rsa1.0_00578.1_g00009.1 Rsa1.0_00585.1_g00006.1 Rsa1.0_00595.1_g00009.1 Rsa1.0_00596.1_g00007.1 Rsa1.0_00596.1_g00016.1 Rsa1.0_00600.1_g00012.1 Rsa1.0_00605.1_g00017.1 Rsa1.0_00614.1_g00001.1 Rsa1.0_00617.1_g00004.1 Rsa1.0_00618.1_g00013.1 Rsa1.0_00625.1_g00009.1
Rsa1.0_00625.1_g00010.1 Rsa1.0_00628.1_g00006.1 Rsa1.0_00635.1_g00005.1 Rsa1.0_00645.1_g00002.1 Rsa1.0_00646.1_g00012.1 Rsa1.0_00647.1_g00012.1 Rsa1.0_00654.1_g00010.1 Rsa1.0_00654.1_g00011.1 Rsa1.0_00657.1_g00007.1 Rsa1.0_00661.1_g00012.1 Rsa1.0_00663.1_g00011.1 Rsa1.0_00664.1_g00012.1 Rsa1.0_00665.1_g00004.1 Rsa1.0_00668.1_g00004.1 Rsa1.0_00673.1_g00005.1 Rsa1.0_00676.1_g00008.1 Rsa1.0_00678.1_g00017.1 Rsa1.0_00679.1_g00008.1 Rsa1.0_00685.1_g00009.1 Rsa1.0_00686.1_g00008.1 Rsa1.0_00688.1_g00012.1 Rsa1.0_00693.1_g00010.1 Rsa1.0_00699.1_g00003.1 Rsa1.0_00699.1_g00010.1 Rsa1.0_00700.1_g00006.1
Rsa1.0_00711.1_g00013.1 Rsa1.0_00722.1_g00014.1 Rsa1.0_00736.1_g00011.1 Rsa1.0_00739.1_g00012.1 Rsa1.0_00743.1_g00008.1 Rsa1.0_00748.1_g00003.1 Rsa1.0_00748.1_g00004.1 Rsa1.0_00751.1_g00005.1 Rsa1.0_00753.1_g00009.1 Rsa1.0_00753.1_g00011.1 Rsa1.0_00758.1_g00015.1 Rsa1.0_00760.1_g00007.1 Rsa1.0_00761.1_g00001.1 Rsa1.0_00767.1_g00006.1 Rsa1.0_00776.1_g00008.1 Rsa1.0_00777.1_g00005.1 Rsa1.0_00777.1_g00006.1 Rsa1.0_00785.1_g00007.1 Rsa1.0_00786.1_g00001.1 Rsa1.0_00787.1_g00004.1 Rsa1.0_00788.1_g00003.1 Rsa1.0_00789.1_g00002.1 Rsa1.0_00792.1_g00004.1 Rsa1.0_00793.1_g00007.1 Rsa1.0_00796.1_g00013.1
Rsa1.0_00801.1_g00002.1 Rsa1.0_00803.1_g00014.1 Rsa1.0_00805.1_g00010.1 Rsa1.0_00807.1_g00002.1 Rsa1.0_00807.1_g00004.1 Rsa1.0_00812.1_g00009.1 Rsa1.0_00823.1_g00003.1 Rsa1.0_00825.1_g00020.1 Rsa1.0_00828.1_g00013.1 Rsa1.0_00829.1_g00015.1 Rsa1.0_00832.1_g00004.1 Rsa1.0_00833.1_g00006.1 Rsa1.0_00835.1_g00018.1 Rsa1.0_00839.1_g00003.1 Rsa1.0_00839.1_g00016.1 Rsa1.0_00846.1_g00009.1 Rsa1.0_00849.1_g00009.1 Rsa1.0_00851.1_g00010.1 Rsa1.0_00857.1_g00003.1 Rsa1.0_00863.1_g00005.1 Rsa1.0_00863.1_g00008.1 Rsa1.0_00865.1_g00002.1 Rsa1.0_00866.1_g00004.1 Rsa1.0_00880.1_g00003.1 Rsa1.0_00886.1_g00004.1
Rsa1.0_00893.1_g00001.1 Rsa1.0_00898.1_g00013.1 Rsa1.0_00898.1_g00015.1 Rsa1.0_00905.1_g00010.1 Rsa1.0_00905.1_g00011.1 Rsa1.0_00912.1_g00005.1 Rsa1.0_00916.1_g00007.1 Rsa1.0_00918.1_g00006.1 Rsa1.0_00924.1_g00006.1 Rsa1.0_00924.1_g00007.1 Rsa1.0_00925.1_g00006.1 Rsa1.0_00925.1_g00013.1 Rsa1.0_00927.1_g00010.1 Rsa1.0_00934.1_g00005.1 Rsa1.0_00934.1_g00014.1 Rsa1.0_00939.1_g00010.1 Rsa1.0_00945.1_g00003.1 Rsa1.0_00949.1_g00003.1 Rsa1.0_00955.1_g00002.1 Rsa1.0_00963.1_g00011.1 Rsa1.0_00965.1_g00001.1 Rsa1.0_00967.1_g00002.1 Rsa1.0_00977.1_g00007.1 Rsa1.0_00998.1_g00010.1 Rsa1.0_00999.1_g00013.1
Rsa1.0_01004.1_g00014.1 Rsa1.0_01010.1_g00001.1 Rsa1.0_01013.1_g00004.1 Rsa1.0_01026.1_g00002.1 Rsa1.0_01034.1_g00011.1 Rsa1.0_01035.1_g00004.1 Rsa1.0_01035.1_g00005.1 Rsa1.0_01035.1_g00007.1 Rsa1.0_01039.1_g00005.1 Rsa1.0_01060.1_g00006.1 Rsa1.0_01062.1_g00005.1 Rsa1.0_01068.1_g00004.1 Rsa1.0_01081.1_g00018.1 Rsa1.0_01081.1_g00020.1 Rsa1.0_01081.1_g00039.1 Rsa1.0_01088.1_g00003.1 Rsa1.0_01088.1_g00007.1 Rsa1.0_01091.1_g00007.1 Rsa1.0_01092.1_g00005.1 Rsa1.0_01095.1_g00002.1 Rsa1.0_01095.1_g00007.1 Rsa1.0_01104.1_g00018.1 Rsa1.0_01113.1_g00002.1 Rsa1.0_01114.1_g00009.1 Rsa1.0_01118.1_g00004.1
Rsa1.0_01124.1_g00010.1 Rsa1.0_01132.1_g00002.1 Rsa1.0_01134.1_g00003.1 Rsa1.0_01141.1_g00002.1 Rsa1.0_01157.1_g00001.1 Rsa1.0_01170.1_g00002.1 Rsa1.0_01170.1_g00008.1 Rsa1.0_01170.1_g00009.1 Rsa1.0_01176.1_g00004.1 Rsa1.0_01206.1_g00006.1 Rsa1.0_01207.1_g00008.1 Rsa1.0_01211.1_g00005.1 Rsa1.0_01214.1_g00013.1 Rsa1.0_01214.1_g00014.1 Rsa1.0_01218.1_g00001.1 Rsa1.0_01220.1_g00012.1 Rsa1.0_01221.1_g00001.1 Rsa1.0_01226.1_g00003.1 Rsa1.0_01228.1_g00002.1 Rsa1.0_01237.1_g00001.1 Rsa1.0_01247.1_g00010.1 Rsa1.0_01252.1_g00014.1 Rsa1.0_01254.1_g00002.1 Rsa1.0_01258.1_g00002.1 Rsa1.0_01266.1_g00008.1
Rsa1.0_01280.1_g00007.1 Rsa1.0_01283.1_g00002.1 Rsa1.0_01283.1_g00003.1 Rsa1.0_01285.1_g00003.1 Rsa1.0_01286.1_g00004.1 Rsa1.0_01288.1_g00009.1 Rsa1.0_01292.1_g00010.1 Rsa1.0_01301.1_g00001.1 Rsa1.0_01301.1_g00003.1 Rsa1.0_01305.1_g00003.1 Rsa1.0_01316.1_g00005.1 Rsa1.0_01323.1_g00007.1 Rsa1.0_01326.1_g00008.1 Rsa1.0_01330.1_g00006.1 Rsa1.0_01355.1_g00003.1 Rsa1.0_01358.1_g00006.1 Rsa1.0_01358.1_g00007.1 Rsa1.0_01360.1_g00005.1 Rsa1.0_01362.1_g00005.1 Rsa1.0_01368.1_g00002.1 Rsa1.0_01373.1_g00002.1 Rsa1.0_01376.1_g00007.1 Rsa1.0_01376.1_g00008.1 Rsa1.0_01376.1_g00010.1 Rsa1.0_01389.1_g00008.1
Rsa1.0_01391.1_g00005.1 Rsa1.0_01397.1_g00006.1 Rsa1.0_01397.1_g00013.1 Rsa1.0_01397.1_g00014.1 Rsa1.0_01414.1_g00009.1 Rsa1.0_01415.1_g00004.1 Rsa1.0_01420.1_g00003.1 Rsa1.0_01422.1_g00003.1 Rsa1.0_01431.1_g00010.1 Rsa1.0_01435.1_g00005.1 Rsa1.0_01440.1_g00012.1 Rsa1.0_01442.1_g00002.1 Rsa1.0_01451.1_g00009.1 Rsa1.0_01461.1_g00002.1 Rsa1.0_01467.1_g00005.1 Rsa1.0_01485.1_g00010.1 Rsa1.0_01496.1_g00003.1 Rsa1.0_01517.1_g00004.1 Rsa1.0_01517.1_g00006.1 Rsa1.0_01518.1_g00001.1 Rsa1.0_01521.1_g00010.1 Rsa1.0_01525.1_g00007.1 Rsa1.0_01526.1_g00007.1 Rsa1.0_01528.1_g00009.1 Rsa1.0_01537.1_g00014.1
Rsa1.0_01538.1_g00001.1 Rsa1.0_01545.1_g00006.1 Rsa1.0_01560.1_g00007.1 Rsa1.0_01585.1_g00009.1 Rsa1.0_01591.1_g00004.1 Rsa1.0_01591.1_g00009.1 Rsa1.0_01600.1_g00002.1 Rsa1.0_01613.1_g00012.1 Rsa1.0_01614.1_g00004.1 Rsa1.0_01616.1_g00005.1 Rsa1.0_01646.1_g00003.1 Rsa1.0_01646.1_g00005.1 Rsa1.0_01646.1_g00006.1 Rsa1.0_01651.1_g00005.1 Rsa1.0_01659.1_g00002.1 Rsa1.0_01666.1_g00012.1 Rsa1.0_01666.1_g00013.1 Rsa1.0_01678.1_g00003.1 Rsa1.0_01679.1_g00006.1 Rsa1.0_01687.1_g00001.1 Rsa1.0_01696.1_g00015.1 Rsa1.0_01696.1_g00020.1 Rsa1.0_01702.1_g00004.1 Rsa1.0_01729.1_g00008.1 Rsa1.0_01731.1_g00005.1
Rsa1.0_01732.1_g00006.1 Rsa1.0_01732.1_g00007.1 Rsa1.0_01735.1_g00006.1 Rsa1.0_01743.1_g00001.1 Rsa1.0_01743.1_g00002.1 Rsa1.0_01757.1_g00004.1 Rsa1.0_01769.1_g00005.1 Rsa1.0_01781.1_g00001.1 Rsa1.0_01789.1_g00010.1 Rsa1.0_01796.1_g00003.1 Rsa1.0_01797.1_g00001.1 Rsa1.0_01802.1_g00005.1 Rsa1.0_01803.1_g00018.1 Rsa1.0_01806.1_g00011.1 Rsa1.0_01807.1_g00002.1 Rsa1.0_01813.1_g00006.1 Rsa1.0_01818.1_g00003.1 Rsa1.0_01828.1_g00003.1 Rsa1.0_01829.1_g00003.1 Rsa1.0_01829.1_g00007.1 Rsa1.0_01834.1_g00001.1 Rsa1.0_01855.1_g00003.1 Rsa1.0_01883.1_g00005.1 Rsa1.0_01917.1_g00001.1 Rsa1.0_01920.1_g00015.1
Rsa1.0_01933.1_g00006.1 Rsa1.0_01943.1_g00003.1 Rsa1.0_01958.1_g00001.1 Rsa1.0_01965.1_g00003.1 Rsa1.0_01971.1_g00007.1 Rsa1.0_01981.1_g00007.1 Rsa1.0_01989.1_g00006.1 Rsa1.0_02020.1_g00017.1 Rsa1.0_02021.1_g00006.1 Rsa1.0_02031.1_g00001.1 Rsa1.0_02038.1_g00001.1 Rsa1.0_02038.1_g00002.1 Rsa1.0_02062.1_g00001.1 Rsa1.0_02072.1_g00003.1 Rsa1.0_02072.1_g00004.1 Rsa1.0_02074.1_g00005.1 Rsa1.0_02078.1_g00004.1 Rsa1.0_02099.1_g00001.1 Rsa1.0_02118.1_g00003.1 Rsa1.0_02120.1_g00005.1 Rsa1.0_02123.1_g00002.1 Rsa1.0_02157.1_g00002.1 Rsa1.0_02157.1_g00011.1 Rsa1.0_02168.1_g00003.1 Rsa1.0_02176.1_g00005.1
Rsa1.0_02185.1_g00003.1 Rsa1.0_02185.1_g00007.1 Rsa1.0_02209.1_g00003.1 Rsa1.0_02213.1_g00005.1 Rsa1.0_02226.1_g00001.1 Rsa1.0_02249.1_g00001.1 Rsa1.0_02252.1_g00005.1 Rsa1.0_02253.1_g00007.1 Rsa1.0_02269.1_g00009.1 Rsa1.0_02274.1_g00002.1 Rsa1.0_02286.1_g00003.1 Rsa1.0_02289.1_g00002.1 Rsa1.0_02295.1_g00007.1 Rsa1.0_02299.1_g00001.1 Rsa1.0_02303.1_g00003.1 Rsa1.0_02312.1_g00005.1 Rsa1.0_02320.1_g00004.1 Rsa1.0_02325.1_g00004.1 Rsa1.0_02335.1_g00002.1 Rsa1.0_02358.1_g00002.1 Rsa1.0_02365.1_g00002.1 Rsa1.0_02375.1_g00002.1 Rsa1.0_02385.1_g00001.1 Rsa1.0_02385.1_g00003.1 Rsa1.0_02389.1_g00002.1
Rsa1.0_02412.1_g00002.1 Rsa1.0_02421.1_g00001.1 Rsa1.0_02421.1_g00007.1 Rsa1.0_02424.1_g00003.1 Rsa1.0_02438.1_g00001.1 Rsa1.0_02438.1_g00002.1 Rsa1.0_02442.1_g00004.1 Rsa1.0_02450.1_g00004.1 Rsa1.0_02464.1_g00001.1 Rsa1.0_02464.1_g00002.1 Rsa1.0_02479.1_g00003.1 Rsa1.0_02505.1_g00002.1 Rsa1.0_02507.1_g00002.1 Rsa1.0_02521.1_g00006.1 Rsa1.0_02543.1_g00005.1 Rsa1.0_02544.1_g00008.1 Rsa1.0_02547.1_g00005.1 Rsa1.0_02551.1_g00006.1 Rsa1.0_02553.1_g00002.1 Rsa1.0_02553.1_g00003.1 Rsa1.0_02567.1_g00002.1 Rsa1.0_02579.1_g00006.1 Rsa1.0_02595.1_g00003.1 Rsa1.0_02612.1_g00005.1 Rsa1.0_02642.1_g00002.1
Rsa1.0_02647.1_g00004.1 Rsa1.0_02647.1_g00005.1 Rsa1.0_02650.1_g00006.1 Rsa1.0_02672.1_g00005.1 Rsa1.0_02684.1_g00002.1 Rsa1.0_02717.1_g00005.1 Rsa1.0_02762.1_g00001.1 Rsa1.0_02766.1_g00007.1 Rsa1.0_02784.1_g00003.1 Rsa1.0_02786.1_g00002.1 Rsa1.0_02804.1_g00002.1 Rsa1.0_02808.1_g00003.1 Rsa1.0_02813.1_g00001.1 Rsa1.0_02814.1_g00003.1 Rsa1.0_02815.1_g00003.1 Rsa1.0_02820.1_g00007.1 Rsa1.0_02841.1_g00003.1 Rsa1.0_02841.1_g00004.1 Rsa1.0_02851.1_g00002.1 Rsa1.0_02867.1_g00007.1 Rsa1.0_02911.1_g00007.1 Rsa1.0_02984.1_g00002.1 Rsa1.0_02993.1_g00005.1 Rsa1.0_02999.1_g00004.1 Rsa1.0_03028.1_g00005.1
Rsa1.0_03042.1_g00001.1 Rsa1.0_03043.1_g00003.1 Rsa1.0_03063.1_g00001.1 Rsa1.0_03063.1_g00002.1 Rsa1.0_03070.1_g00006.1 Rsa1.0_03073.1_g00004.1 Rsa1.0_03074.1_g00005.1 Rsa1.0_03081.1_g00007.1 Rsa1.0_03085.1_g00003.1 Rsa1.0_03085.1_g00004.1 Rsa1.0_03102.1_g00002.1 Rsa1.0_03107.1_g00004.1 Rsa1.0_03107.1_g00005.1 Rsa1.0_03125.1_g00002.1 Rsa1.0_03149.1_g00005.1 Rsa1.0_03160.1_g00004.1 Rsa1.0_03169.1_g00007.1 Rsa1.0_03200.1_g00001.1 Rsa1.0_03212.1_g00002.1 Rsa1.0_03218.1_g00003.1 Rsa1.0_03229.1_g00001.1 Rsa1.0_03247.1_g00001.1 Rsa1.0_03271.1_g00001.1 Rsa1.0_03274.1_g00005.1 Rsa1.0_03282.1_g00005.1
